LOC104816371 targets
Tarenaya hassleriana, PlantRegMap

Product: transcription factor TCP23
Method: promoter scan with the factor's binding motif, no further support

Genes with the motif in their promoter (1137):
LOC104798360 LOC104798387 LOC104798487 LOC104798489 LOC104798518 LOC104798577 LOC104798630 LOC104798679 LOC104798693 LOC104798751 LOC104798832 LOC104798840 LOC104798847 LOC104798850 LOC104798873 LOC104798971 LOC104798995 LOC104799039 LOC104799050 LOC104799083 LOC104799100 LOC104799136 LOC104799142 LOC104799154 LOC104799221
LOC104799227 LOC104799287 LOC104799296 LOC104799297 LOC104799326 LOC104799366 LOC104799373 LOC104799376 LOC104799406 LOC104799426 LOC104799434 LOC104799436 LOC104799457 LOC104799458 LOC104799519 LOC104799577 LOC104799583 LOC104799637 LOC104799673 LOC104799691 LOC104799711 LOC104799764 LOC104799898 LOC104799913 LOC104799921
LOC104799983 LOC104799999 LOC104800012 LOC104800040 LOC104800053 LOC104800108 LOC104800124 LOC104800128 LOC104800136 LOC104800142 LOC104800155 LOC104800160 LOC104800161 LOC104800188 LOC104800190 LOC104800236 LOC104800241 LOC104800292 LOC104800407 LOC104800462 LOC104800466 LOC104800491 LOC104800506 LOC104800559 LOC104800614
LOC104800677 LOC104800684 LOC104800698 LOC104800699 LOC104800706 LOC104800725 LOC104800733 LOC104800751 LOC104800782 LOC104800815 LOC104800952 LOC104801012 LOC104801029 LOC104801045 LOC104801052 LOC104801053 LOC104801063 LOC104801070 LOC104801106 LOC104801137 LOC104801161 LOC104801176 LOC104801203 LOC104801256 LOC104801314
LOC104801323 LOC104801384 LOC104801419 LOC104801460 LOC104801463 LOC104801542 LOC104801575 LOC104801605 LOC104801646 LOC104801739 LOC104801740 LOC104801767 LOC104801788 LOC104801814 LOC104801823 LOC104801824 LOC104801825 LOC104801832 LOC104801892 LOC104801989 LOC104801992 LOC104802007 LOC104802049 LOC104802056 LOC104802078
LOC104802101 LOC104802103 LOC104802107 LOC104802117 LOC104802128 LOC104802142 LOC104802153 LOC104802155 LOC104802166 LOC104802170 LOC104802171 LOC104802216 LOC104802231 LOC104802236 LOC104802244 LOC104802245 LOC104802254 LOC104802296 LOC104802298 LOC104802325 LOC104802336 LOC104802360 LOC104802361 LOC104802373 LOC104802490
LOC104802496 LOC104802498 LOC104802509 LOC104802525 LOC104802533 LOC104802589 LOC104802596 LOC104802614 LOC104802652 LOC104802659 LOC104802679 LOC104802726 LOC104802768 LOC104802789 LOC104802817 LOC104802861 LOC104802909 LOC104802918 LOC104802936 LOC104802938 LOC104802988 LOC104803006 LOC104803041 LOC104803111 LOC104803126
LOC104803167 LOC104803212 LOC104803222 LOC104803234 LOC104803243 LOC104803256 LOC104803315 LOC104803317 LOC104803319 LOC104803321 LOC104803449 LOC104803498 LOC104803564 LOC104803599 LOC104803610 LOC104803611 LOC104803697 LOC104803702 LOC104803711 LOC104803725 LOC104803759 LOC104803800 LOC104803871 LOC104803875 LOC104803901
LOC104803951 LOC104804038 LOC104804039 LOC104804041 LOC104804082 LOC104804083 LOC104804089 LOC104804139 LOC104804160 LOC104804161 LOC104804191 LOC104804210 LOC104804230 LOC104804237 LOC104804267 LOC104804268 LOC104804301 LOC104804322 LOC104804324 LOC104804331 LOC104804332 LOC104804334 LOC104804342 LOC104804352 LOC104804357
LOC104804366 LOC104804377 LOC104804378 LOC104804458 LOC104804529 LOC104804555 LOC104804592 LOC104804598 LOC104804600 LOC104804627 LOC104804647 LOC104804732 LOC104804782 LOC104804784 LOC104804819 LOC104804832 LOC104804835 LOC104804861 LOC104804868 LOC104804905 LOC104804928 LOC104804975 LOC104805048 LOC104805056 LOC104805061
LOC104805089 LOC104805094 LOC104805117 LOC104805131 LOC104805141 LOC104805179 LOC104805193 LOC104805200 LOC104805203 LOC104805256 LOC104805270 LOC104805348 LOC104805349 LOC104805350 LOC104805353 LOC104805366 LOC104805389 LOC104805398 LOC104805399 LOC104805444 LOC104805455 LOC104805467 LOC104805468 LOC104805480 LOC104805483
LOC104805484 LOC104805492 LOC104805493 LOC104805590 LOC104805617 LOC104805728 LOC104805730 LOC104805761 LOC104805772 LOC104805834 LOC104805851 LOC104805869 LOC104805884 LOC104805944 LOC104805945 LOC104805954 LOC104806153 LOC104806154 LOC104806155 LOC104806157 LOC104806161 LOC104806171 LOC104806193 LOC104806312 LOC104806378
LOC104806419 LOC104806420 LOC104806459 LOC104806486 LOC104806495 LOC104806508 LOC104806535 LOC104806565 LOC104806586 LOC104806588 LOC104806589 LOC104806607 LOC104806614 LOC104806619 LOC104806645 LOC104806658 LOC104806662 LOC104806683 LOC104806735 LOC104806774 LOC104806775 LOC104806778 LOC104806783 LOC104806793 LOC104806829
LOC104806843 LOC104806847 LOC104806874 LOC104806900 LOC104806919 LOC104806965 LOC104806971 LOC104806996 LOC104807016 LOC104807027 LOC104807061 LOC104807080 LOC104807081 LOC104807106 LOC104807156 LOC104807191 LOC104807200 LOC104807201 LOC104807254 LOC104807279 LOC104807280 LOC104807291 LOC104807295 LOC104807304 LOC104807320
LOC104807336 LOC104807387 LOC104807433 LOC104807435 LOC104807462 LOC104807473 LOC104807485 LOC104807492 LOC104807493 LOC104807496 LOC104807506 LOC104807510 LOC104807566 LOC104807597 LOC104807598 LOC104807615 LOC104807634 LOC104807641 LOC104807675 LOC104807702 LOC104807757 LOC104807761 LOC104807782 LOC104807802 LOC104807818
LOC104807840 LOC104807878 LOC104807883 LOC104807886 LOC104807895 LOC104807896 LOC104807946 LOC104807953 LOC104807959 LOC104807960 LOC104807988 LOC104808002 LOC104808033 LOC104808072 LOC104808091 LOC104808092 LOC104808112 LOC104808125 LOC104808146 LOC104808157 LOC104808162 LOC104808174 LOC104808198 LOC104808261 LOC104808300
LOC104808315 LOC104808317 LOC104808323 LOC104808378 LOC104808387 LOC104808400 LOC104808434 LOC104808503 LOC104808536 LOC104808543 LOC104808630 LOC104808671 LOC104808675 LOC104808676 LOC104808679 LOC104808680 LOC104808730 LOC104808811 LOC104808815 LOC104808862 LOC104808958 LOC104808973 LOC104809011 LOC104809029 LOC104809042
LOC104809064 LOC104809179 LOC104809203 LOC104809280 LOC104809338 LOC104809386 LOC104809387 LOC104809394 LOC104809437 LOC104809482 LOC104809485 LOC104809491 LOC104809507 LOC104809517 LOC104809558 LOC104809603 LOC104809629 LOC104809639 LOC104809702 LOC104809706 LOC104809711 LOC104809713 LOC104809715 LOC104809728 LOC104809729
LOC104809751 LOC104809795 LOC104809811 LOC104809819 LOC104809850 LOC104809868 LOC104809873 LOC104809879 LOC104809899 LOC104809904 LOC104809909 LOC104809977 LOC104810017 LOC104810061 LOC104810066 LOC104810078 LOC104810085 LOC104810166 LOC104810170 LOC104810185 LOC104810226 LOC104810235 LOC104810245 LOC104810253 LOC104810289
LOC104810422 LOC104810426 LOC104810427 LOC104810449 LOC104810468 LOC104810477 LOC104810498 LOC104810506 LOC104810557 LOC104810659 LOC104810693 LOC104810778 LOC104810780 LOC104810821 LOC104810833 LOC104810914 LOC104810938 LOC104810949 LOC104810963 LOC104811025 LOC104811048 LOC104811055 LOC104811074 LOC104811091 LOC104811106
LOC104811109 LOC104811155 LOC104811212 LOC104811240 LOC104811288 LOC104811367 LOC104811383 LOC104811421 LOC104811461 LOC104811512 LOC104811538 LOC104811601 LOC104811676 LOC104811705 LOC104811755 LOC104811757 LOC104811778 LOC104811800 LOC104811811 LOC104811826 LOC104811879 LOC104811882 LOC104811887 LOC104811902 LOC104811932
LOC104811945 LOC104811950 LOC104811990 LOC104812058 LOC104812059 LOC104812119 LOC104812145 LOC104812182 LOC104812187 LOC104812206 LOC104812233 LOC104812242 LOC104812246 LOC104812267 LOC104812355 LOC104812390 LOC104812449 LOC104812460 LOC104812462 LOC104812479 LOC104812485 LOC104812491 LOC104812496 LOC104812520 LOC104812544
LOC104812548 LOC104812556 LOC104812666 LOC104812693 LOC104812770 LOC104812773 LOC104812785 LOC104812876 LOC104812925 LOC104812939 LOC104813006 LOC104813019 LOC104813025 LOC104813046 LOC104813059 LOC104813086 LOC104813111 LOC104813118 LOC104813124 LOC104813153 LOC104813249 LOC104813280 LOC104813292 LOC104813296 LOC104813383
LOC104813407 LOC104813426 LOC104813457 LOC104813458 LOC104813459 LOC104813478 LOC104813494 LOC104813521 LOC104813549 LOC104813566 LOC104813567 LOC104813614 LOC104813616 LOC104813687 LOC104813697 LOC104813726 LOC104813737 LOC104813752 LOC104813768 LOC104813820 LOC104813841 LOC104813861 LOC104813862 LOC104813894 LOC104813904
LOC104813974 LOC104813998 LOC104813999 LOC104814077 LOC104814078 LOC104814081 LOC104814086 LOC104814113 LOC104814163 LOC104814176 LOC104814181 LOC104814206 LOC104814226 LOC104814227 LOC104814240 LOC104814268 LOC104814331 LOC104814380 LOC104814387 LOC104814477 LOC104814486 LOC104814487 LOC104814493 LOC104814497 LOC104814515
LOC104814531 LOC104814570 LOC104814607 LOC104814634 LOC104814688 LOC104814709 LOC104814771 LOC104814772 LOC104814795 LOC104814814 LOC104814880 LOC104814884 LOC104814922 LOC104814930 LOC104814940 LOC104814957 LOC104814988 LOC104814995 LOC104815002 LOC104815010 LOC104815081 LOC104815085 LOC104815110 LOC104815113 LOC104815153
LOC104815162 LOC104815193 LOC104815194 LOC104815202 LOC104815258 LOC104815261 LOC104815322 LOC104815355 LOC104815367 LOC104815392 LOC104815395 LOC104815397 LOC104815492 LOC104815573 LOC104815638 LOC104815756 LOC104815767 LOC104815770 LOC104815833 LOC104815850 LOC104815851 LOC104815857 LOC104815881 LOC104815883 LOC104815950
LOC104815977 LOC104816002 LOC104816015 LOC104816050 LOC104816110 LOC104816131 LOC104816172 LOC104816173 LOC104816245 LOC104816270 LOC104816272 LOC104816293 LOC104816317 LOC104816318 LOC104816331 LOC104816373 LOC104816414 LOC104816508 LOC104816514 LOC104816528 LOC104816557 LOC104816571 LOC104816619 LOC104816816 LOC104816826
LOC104816830 LOC104816833 LOC104816851 LOC104816879 LOC104816885 LOC104816900 LOC104816946 LOC104816947 LOC104816974 LOC104816987 LOC104816992 LOC104817006 LOC104817046 LOC104817053 LOC104817060 LOC104817075 LOC104817082 LOC104817107 LOC104817112 LOC104817148 LOC104817151 LOC104817163 LOC104817171 LOC104817243 LOC104817262
LOC104817263 LOC104817268 LOC104817269 LOC104817294 LOC104817296 LOC104817309 LOC104817314 LOC104817321 LOC104817322 LOC104817355 LOC104817358 LOC104817378 LOC104817413 LOC104817417 LOC104817477 LOC104817498 LOC104817503 LOC104817529 LOC104817536 LOC104817552 LOC104817557 LOC104817560 LOC104817565 LOC104817639 LOC104817683
LOC104817694 LOC104817715 LOC104817724 LOC104817756 LOC104817763 LOC104817765 LOC104817808 LOC104817823 LOC104817859 LOC104817865 LOC104817867 LOC104817903 LOC104817986 LOC104818005 LOC104818042 LOC104818056 LOC104818059 LOC104818075 LOC104818103 LOC104818108 LOC104818128 LOC104818140 LOC104818221 LOC104818244 LOC104818262
LOC104818332 LOC104818379 LOC104818445 LOC104818479 LOC104818480 LOC104818489 LOC104818519 LOC104818551 LOC104818598 LOC104818622 LOC104818661 LOC104818681 LOC104818718 LOC104818734 LOC104818751 LOC104818753 LOC104818755 LOC104818816 LOC104818823 LOC104818845 LOC104818860 LOC104818888 LOC104818967 LOC104818976 LOC104818977
LOC104818998 LOC104819017 LOC104819034 LOC104819052 LOC104819057 LOC104819129 LOC104819159 LOC104819176 LOC104819178 LOC104819186 LOC104819208 LOC104819250 LOC104819272 LOC104819322 LOC104819324 LOC104819326 LOC104819328 LOC104819386 LOC104819388 LOC104819392 LOC104819397 LOC104819448 LOC104819479 LOC104819497 LOC104819533
LOC104819547 LOC104819553 LOC104819561 LOC104819573 LOC104819602 LOC104819608 LOC104819617 LOC104819635 LOC104819666 LOC104819697 LOC104819737 LOC104819777 LOC104819799 LOC104819856 LOC104819861 LOC104819862 LOC104819864 LOC104819874 LOC104819875 LOC104819878 LOC104819930 LOC104819935 LOC104819945 LOC104820037 LOC104820061
LOC104820072 LOC104820084 LOC104820129 LOC104820153 LOC104820161 LOC104820174 LOC104820177 LOC104820181 LOC104820188 LOC104820192 LOC104820235 LOC104820236 LOC104820283 LOC104820314 LOC104820373 LOC104820423 LOC104820434 LOC104820500 LOC104820505 LOC104820523 LOC104820532 LOC104820541 LOC104820637 LOC104820654 LOC104820741
LOC104820768 LOC104820928 LOC104820946 LOC104820970 LOC104820984 LOC104821022 LOC104821062 LOC104821071 LOC104821157 LOC104821160 LOC104821163 LOC104821169 LOC104821204 LOC104821214 LOC104821226 LOC104821240 LOC104821272 LOC104821344 LOC104821354 LOC104821355 LOC104821416 LOC104821443 LOC104821489 LOC104821536 LOC104821551
LOC104821556 LOC104821620 LOC104821636 LOC104821672 LOC104821708 LOC104821737 LOC104821747 LOC104821807 LOC104821840 LOC104821858 LOC104821859 LOC104821886 LOC104821898 LOC104821952 LOC104821954 LOC104821955 LOC104821959 LOC104821983 LOC104821993 LOC104821996 LOC104822023 LOC104822030 LOC104822045 LOC104822053 LOC104822058
LOC104822075 LOC104822112 LOC104822134 LOC104822213 LOC104822222 LOC104822311 LOC104822421 LOC104822489 LOC104822501 LOC104822507 LOC104822557 LOC104822594 LOC104822604 LOC104822605 LOC104822622 LOC104822641 LOC104822647 LOC104822663 LOC104822679 LOC104822710 LOC104822884 LOC104822916 LOC104822922 LOC104822943 LOC104822953
LOC104823044 LOC104823049 LOC104823050 LOC104823054 LOC104823056 LOC104823218 LOC104823226 LOC104823306 LOC104823314 LOC104823315 LOC104823336 LOC104823353 LOC104823357 LOC104823397 LOC104823400 LOC104823457 LOC104823487 LOC104823514 LOC104823524 LOC104823571 LOC104823598 LOC104823610 LOC104823621 LOC104823672 LOC104823678
LOC104823705 LOC104823709 LOC104823825 LOC104823910 LOC104823951 LOC104823994 LOC104824013 LOC104824075 LOC104824087 LOC104824096 LOC104824098 LOC104824118 LOC104824187 LOC104824208 LOC104824222 LOC104824233 LOC104824240 LOC104824243 LOC104824266 LOC104824267 LOC104824276 LOC104824326 LOC104824343 LOC104824371 LOC104824387
LOC104824436 LOC104824533 LOC104824549 LOC104824580 LOC104824621 LOC104824702 LOC104824722 LOC104824744 LOC104824814 LOC104824824 LOC104824826 LOC104824854 LOC104824868 LOC104824887 LOC104824893 LOC104824922 LOC104824958 LOC104825007 LOC104825042 LOC104825056 LOC104825089 LOC104825091 LOC104825094 LOC104825103 LOC104825108
LOC104825116 LOC104825122 LOC104825129 LOC104825130 LOC104825164 LOC104825243 LOC104825275 LOC104825307 LOC104825308 LOC104825419 LOC104825447 LOC104825454 LOC104825492 LOC104825509 LOC104825528 LOC104825580 LOC104825585 LOC104825643 LOC104825679 LOC104825681 LOC104825700 LOC104825722 LOC104825728 LOC104825758 LOC104825779
LOC104825853 LOC104825867 LOC104825869 LOC104825876 LOC104825939 LOC104825940 LOC104825996 LOC104825997 LOC104826002 LOC104826008 LOC104826033 LOC104826057 LOC104826096 LOC104826100 LOC104826103 LOC104826112 LOC104826116 LOC104826190 LOC104826195 LOC104826214 LOC104826265 LOC104826267 LOC104826280 LOC104826308 LOC104826325
LOC104826328 LOC104826350 LOC104826416 LOC104826418 LOC104826465 LOC104826466 LOC104826470 LOC104826499 LOC104826543 LOC104826630 LOC104826634 LOC104826650 LOC104826688 LOC104826749 LOC104826770 LOC104826779 LOC104826784 LOC104826800 LOC104826826 LOC104826836 LOC104826871 LOC104826874 LOC104826875 LOC104826928 LOC104827009
LOC104827056 LOC104827069 LOC104827085 LOC104827114 LOC104827115 LOC104827141 LOC104827218 LOC104827225 LOC104827229 LOC104827245 LOC104827251 LOC104827253 LOC104827320 LOC104827455 LOC104827465 LOC104827540 LOC104827550 LOC104827551 LOC104827578 LOC104827579 LOC104827626 LOC104827644 LOC104827670 LOC104827674 LOC104827701
LOC104827707 LOC104827724 LOC104827747 TRNAG-GCC TRNAI-AAU TRNAI-UAU TRNAN-GUU TRNAP-CGG TRNAP-UGG TRNAS-GCU TRNAT-CGU TRNAW-CCA
